One subsystem of EMBL GEMs Sedimenticola selenatireducens DSM 17993, a genome-scale metabolic model of Sedimenticola selenatireducens DSM 17993: 11 reactions and 7 genes.
The model file names no subsystems; reactions are grouped by the subsystem or pathway that their identifiers have in BiGG, VMH, KEGG or MetaCyc, so a group may be only a fragment of its pathway.

1. Murein D,D-carboxypeptidase (murein5p3p) (periplasm), EC 3.4.16.4
   H2O + Two linked disacharide pentapeptide and tripeptide murein units (uncrosslinked, middle of chain) → D-Alanine + Two linked disacharide tetrapeptide and tripeptide murein units (uncrosslinked, middle of chain)  (periplasm)
   Genes: WP_029134763.1

2. Murein polymerizing transglycosylase
   2 Undecaprenyl-diphospho-N-acetylmuramoyl-(N-acetylglucosamine)-L-ala-D-glu-meso-2,6-diaminopimeloyl-D-ala-D-ala [cytosol] → 2 H+ [cytosol] + 2 Undecaprenyl diphosphate [cytosol] + Two linked disacharide pentapeptide murein units (uncrosslinked, middle of chain) [periplasm]
   Genes: WP_029132264.1 or WP_051302534.1 or (WP_029132264.1 and WP_037375664.1) or (WP_037375664.1 and WP_051302534.1)

3. Murein crosslinking transpeptidase 1A:(A2pm->D-ala) (periplasm)
   Two linked disacharide pentapeptide murein units (uncrosslinked, middle of chain) → D-Alanine + Two disacharide linked murein units, pentapeptide crosslinked tetrapeptide (A2pm->D-ala) (middle of chain)  (periplasm)
   Genes: WP_029132264.1 or WP_029134766.1 or WP_037375130.1 or WP_051302534.1

4. Murein D,D-carboxypeptidase (murein5px4p) (periplasm), EC 3.4.16.4
   H2O + Two disacharide linked murein units, pentapeptide crosslinked tetrapeptide (A2pm->D-ala) (middle of chain) → D-Alanine + Two disacharide linked murein units, tetrapeptide corsslinked tetrapeptide (A2pm->D-ala) (middle of chain)  (periplasm)
   Genes: WP_029134763.1

5. Murein crosslinking transpeptidase 1B:(A2pm->A2pm) (periplasm)
   Two linked disacharide pentapeptide murein units (uncrosslinked, middle of chain) → D-Alanyl-D-alanine + Two disacharide linked murein units, pentapeptide corsslinked tripeptide (A2pm->A2pm) (middle of chain)  (periplasm)
   Genes: WP_029132264.1 or WP_051302534.1

6. Murein L,D-carboxypeptidase (murein5px3p) (periplasm), EC 3.4.17.13
   H2O + Two disacharide linked murein units, pentapeptide corsslinked tripeptide (A2pm->A2pm) (middle of chain) → D-Alanyl-D-alanine + Two disacharide linked murein units, tripeptide crosslinked tripeptide (A2pm->A2pm) (middle of chain)  (periplasm)

7. Murein D,D-carboxypeptidase (murein5p5p) (periplasm), EC 3.4.16.4
   H2O + Two linked disacharide pentapeptide murein units (uncrosslinked, middle of chain) → D-Alanine + Two linked disacharide pentapeptide and tetrapeptide murein units (uncrosslinked, middle of chain)  (periplasm)
   Genes: WP_029134763.1

8. Murein D,D-carboxypeptidase (murein5p4p) (periplasm), EC 3.4.16.4
   H2O + Two linked disacharide pentapeptide and tetrapeptide murein units (uncrosslinked, middle of chain) → D-Alanine + Two linked disacharide tetrapeptide murein units (uncrosslinked, middle of chain)  (periplasm)
   Genes: WP_029134763.1

9. Murein polymerizing transglycosylase 2 (three linked units)
   Undecaprenyl-diphospho-N-acetylmuramoyl-(N-acetylglucosamine)-L-ala-D-glu-meso-2,6-diaminopimeloyl-D-ala-D-ala [cytosol] + Two linked disacharide pentapeptide murein units (uncrosslinked, middle of chain) [periplasm] → H+ [cytosol] + Undecaprenyl diphosphate [cytosol] + Three linked disacharide pentapeptide murein units (uncrosslinked, middle of chain) [periplasm]
   Genes: WP_029132264.1 or WP_051301903.1 or WP_051302534.1 or (WP_029132264.1 and WP_037375664.1) or (WP_037375664.1 and WP_051302534.1)

10. Murein crosslinking transpeptidase 1A:(A2pm->D-ala) (periplasm)
   Three linked disacharide pentapeptide murein units (uncrosslinked, middle of chain) → 2 D-Alanine + Three disacharide linked murein units (pentapeptide crosslinked tetrapeptide (A2pm->D-ala) tetrapeptide corsslinked tetrapeptide (A2pm->D-ala)) (middle of chain)  (periplasm)
   Genes: WP_029132264.1 or WP_029134766.1 or WP_037375130.1 or WP_051302534.1

11. Murein D,D-carboxypeptidase (murein5px4px4p) (periplasm), EC 3.4.16.4
   H2O + Three disacharide linked murein units (pentapeptide crosslinked tetrapeptide (A2pm->D-ala) tetrapeptide corsslinked tetrapeptide (A2pm->D-ala)) (middle of chain) → D-Alanine + Three disacharide linked murein units (tetrapeptide crosslinked tetrapeptide (A2pm->D-ala) & tetrapeptide corsslinked tetrapeptide (A2pm->D-ala)) (middle of chain)  (periplasm)
   Genes: WP_029134763.1

Subsystem: Murein Biosynthesis